Organism: Manihot esculenta
Source: MapMan bin assignment (MapMan store resource 540)

Genes assigned to this bin (3):
- LOC110613321 (zinc finger protein ZAT3)
- LOC110620317 (zinc finger protein ZAT3)
- LOC110623705 (zinc finger protein ZAT3)

MapMan bin: Plant reproduction > gametogenesis > male gametophyt > regulatory protein (DAZ)
Identifier: 28.2.2.2
Parent bin: Plant reproduction > gametogenesis > male gametophyt
